Streptococcus sanguinis CGMH058

Carbohydrate-active enzymes of this genome, by CAZy family (locus or protein name [GenBank protein]).
Taxonomy ID: 1305
Lineage: cellular organisms; Bacteria; Bacillati; Bacillota; Bacilli; Lactobacillales; Streptococcaceae; Streptococcus
Glycoside Hydrolases (GH) in 31 proteins; GlycosylTransferases (GT) in 31 proteins; Carbohydrate Esterases (CE) in 3 proteins; Carbohydrate-Binding Modules (CBM) in 12 proteins

GH1
  FDP16_09685 (AscB) [QLB50726.1]
  FDP16_08345 [QLB50500.1]
  FDP16_08125 [QLB50460.1]
  FDP16_03545 (LacG) [QLB49692.1]
  FDP16_09745 [QLB50737.1]
GH3
  FDP16_06660 [QLB50221.1]
GH8
  FDP16_10815 [QLB51216.1]
GH13
  FDP16_03225 (TreC) [QLB49634.1]
  FDP16_06975 (GtfA) [QLB50266.1]
  FDP16_06920 [QLB50258.1]
GH23
  FDP16_06235 [QLB50142.1]
GH25
  FDP16_07660 [QLB50381.1]
  FDP16_04310 [QLB49822.1]
GH32
  FDP16_09460 [QLB50685.1]
GH33
  FDP16_11505 [QLB51023.1]
GH35
  FDP16_10250 [QLB50821.1]
  FDP16_00395 [QLB49141.1]
GH36
  FDP16_09615 [QLB50715.1]
  FDP16_06995 [QLB50270.1]
GH73
  FDP16_11620 [QLB51038.1]
  FDP16_06485 [QLB50188.1]
GH77
  FDP16_00635 (MalQ) [QLB49187.1]
GHnc
  FDP16_11865 [QLB51085.1]
  FDP16_11080 [QLB50961.1]
GT1
  FDP16_05315 [QLB49998.1]
GT2
  FDP16_09585 [QLB50709.1]
  FDP16_10160 [QLB50809.1]
  FDP16_04385 [QLB49833.1]
  FDP16_05305 [QLB49996.1]
  FDP16_10820 [QLB50916.1]
  FDP16_00875 [QLB49233.1]
  FDP16_00870 [QLB49232.1]
  FDP16_04350 [QLB51166.1]
  FDP16_07680 [QLB50384.1]
GT4
  FDP16_04380 [QLB49832.1]
  FDP16_04375 [QLB49831.1]
  FDP16_07785 (GtfA) [QLB50402.1]
  FDP16_04065 [QLB49777.1]
  FDP16_04060 [QLB49776.1]
GT5
  FDP16_08145 (GlgA) [QLB50464.1]
GT8
  FDP16_07780 (GtfB) [QLB50401.1]
  FDP16_04345 [QLB49828.1]
  FDP16_08495 (fragment) [QLB50526.1]
GT8+GT8+GT101
  FDP16_07820 [QLB50406.1]
GT28
  FDP16_08825 [QLB50580.1]
GT35
  FDP16_00640 (GlgP) [QLB49188.1]
  FDP16_08140 [QLB50463.1]
GT51
  FDP16_02640 [QLB49541.1]
  FDP16_00915 [QLB49240.1]
  FDP16_10855 [QLB50923.1]
GT119
  FDP16_04320 [QLB49823.1]
  FDP16_07560 [QLB50365.1]
GT131
  FDP16_00885 [QLB49235.1]
GTnc
  FDP16_04360 [QLB49830.1]
CE4
  FDP16_07165 [QLB50299.1]
CE7
  FDP16_00505 [QLB49162.1]
CE9
  FDP16_02470 (NagA) [QLB49509.1]
CBM34+GH13
  FDP16_04675 [QLB49883.1]
CBM41+CBM41+CBM48+GH13
  FDP16_09475 [QLB50688.1]
CBM41+CBM48+GH13
  FDP16_04530 (PulA) [QLB49859.1]
CBM48+GH13
  FDP16_08160 (GlgB) [QLB50467.1]
CBM50
  FDP16_00615 [QLB51147.1]
  FDP16_10120 [QLB50803.1]
CBM50+GHnc
  FDP16_12080 (fragment) [QLB51125.1]
CBM66+GH32+CBM66
  FDP16_01860 [QLB49402.1]
CBM68+CBM48+GH13
  FDP16_00625 (PulA) [QLB49185.1]